UDP-alpha-D-glucuronate biosynthesis in Zoogloea ramigera

Class: Nucleotide-sugar biosynthesis. Proteins placed by automatic annotation (unreviewed entries).

Sub-pathway: UDP-alpha-D-glucuronate from UDP-alpha-D-glucose
Step 1 of 1: UDP-glucose 6-dehydrogenase (EC 1.1.1.22). Genes: udg2 (ZRA01_07850, A0A4Y4CRP3)
  UDP-alpha-D-glucose + 2 NAD(+) + H2O = UDP-alpha-D-glucuronate + 2 NADH + 3 H(+) [RHEA:23596]
